Organism: Kineothrix MB12-C1, genome GCF_030863805.1 (Clostridia); 2 of 9 orthologous groups of one pathway present.

- UbiA, 4-hydroxybenzoate polyprenyltransferase (COG0382; EC 2.5.1.39): RBB56_RS09840 (WP_306718699.1, 306 aa)
- UbiG, 2-polyprenyl-6-hydroxyphenol methylase (COG2227; EC 2.1.1.222): RBB56_RS12600 (WP_306719310.1, 377 aa)
Not found in this genome: UbiC (COG3161), UbiD (COG0043), UbiX (COG0163), UbiH (COG0654), AarF (COG0661), COQ7 (COG2941), COQ4 (COG5031)

Pathway or system: Ubiquinone biosynthesis.
